One subsystem of 1777.3 (emmamglass/ProbioticsAndWomensHealth), a genome-scale metabolic model of Mycobacterium gastri: 7 reactions and 23 genes.
The model file names no subsystems; reactions are grouped by the subsystem or pathway that their identifiers have in BiGG, VMH, KEGG or MetaCyc, so a group may be only a fragment of its pathway.
The model names genes by KEGG entries, such as sqz:FQU76_29230. These are probably homologs, not this organism's own genes.

1. N-cyclohexylformamide hydro-lyase, EC 4.2.1.103
   N-Cyclohexylformamide + H+ <=> Cyclohexyl isocyanide + H2O  (cytosol)
   Genes: sqz:FQU76_29230 or miz:BAB75_05070 or tgr:Tgr7_1680

2. Cyclohexanone,Nadph:Oxygen Oxidoreductase (6-Hydroxylating 1,2-Lactonizing), EC 1.14.13.22
   Cyclohexanone + NADPH + O2 + H+ => 2-Oxepanone + H2O + NADP  (cytosol)
   Genes: pla:Plav_1165 or mbb:BCG_1454c or mdu:MDUV_11450 or aci:ACIAD2339 or mkn:MKAN_15785

3. epsilon-Caprolactone lactonohydrolase, EC 3.1.1.-, 3.1.1.17
   2-Oxepanone + H2O => 6-Hydroxyhexanoate + H+  (cytosol)
   Genes: lmoi:VV02_08280 or phr:C6569_12940 or strm:M444_06090 or mlv:CVS47_01889 or mkn:MKAN_17670 or dsu:Dsui_1821 or lmoi:VV02_16325 or age:AA314_00828

4. rxn04472, EC 1.14.13.22
   2-Hydroxycyclohexan-1-one + NADPH + O2 + H+ => 1-Oxa-2-oxo-3-hydroxycycloheptane + H2O + NADP  (cytosol)
   Genes: pla:Plav_1165 or mbb:BCG_1454c or mdu:MDUV_11450 or aci:ACIAD2339 or mkn:MKAN_15785

5. rxn04754, EC 1.14.15.-
   Cyclohexane + NADH + O2 + H+ => Hexalin + H2O + NAD  (cytosol)
   Genes: amd:AMED_6400 or mkn:MKAN_04295 or mkn:MKAN_21250

6. cyclohexanol:NAD+ oxidoreductase, EC 1.1.1.245, 1.1.1.90
   Cyclohexanone + NADH + H+ <=> Hexalin + NAD  (cytosol)
   Genes: paby:Ga0080574_TMP217

7. dicarboxylate acyl-coa dehydrogenase (c6:0), EC 1.3.99.-
   FADH2 + 5-Carboxy-2-pentenoyl-CoA => Adipyl-CoA + FAD  (cytosol)
   Genes: nok:FAY22_17430 or bko:CKF48_20080 or mkn:MKAN_06125

Genes: lmoi:VV02_08280, phr:C6569_12940, strm:M444_06090, mlv:CVS47_01889, mkn:MKAN_17670, dsu:Dsui_1821, lmoi:VV02_16325, age:AA314_00828, sqz:FQU76_29230, miz:BAB75_05070, tgr:Tgr7_1680, pla:Plav_1165, mbb:BCG_1454c, mdu:MDUV_11450, aci:ACIAD2339, mkn:MKAN_15785, amd:AMED_6400, mkn:MKAN_04295, mkn:MKAN_21250, nok:FAY22_17430, bko:CKF48_20080, mkn:MKAN_06125, paby:Ga0080574_TMP217

Subsystem: Caprolactam degradation